2725493.3 (emmamglass/ProbioticsAndWomensHealth): Fructose and mannose metabolism
Organism: Brevundimonas huaxiensis
16 reactions and 20 genes.
The model file names no subsystems; reactions are grouped by the subsystem or pathway that their identifiers have in BiGG, VMH, KEGG or MetaCyc, so a group may be only a fragment of its pathway.
The model names genes by KEGG entries, such as bri:FDF13_08190. These are probably homologs, not this organism's own genes.

1. L-fucose:NAD+ 1-oxidoreductase, EC 1.1.1.122
   L-Fucose + NAD <=> L-Fucono-1,5-lactone + NADH + H+  (cytosol)
   Genes: bri:FDF13_08190 or bvc:CEP68_05945

2. Mannose-1-Phosphate Guanylyltransferase, EC 2.7.7.13
   D-Mannose1-phosphate + GTP => PPi + GDP-mannose  (cytosol)
   Genes: bmed:GYM46_08535

3. GDP-D-mannose 4,6-dehydratase, EC 4.2.1.47
   GDP-mannose => GDP-4-dehydro-D-rhamnose + H2O  (cytosol)
   Genes: hty:BN2458_PEG0800

4. D-Allose-6-Phosphate Aldose-Ketose-Isomerase, EC 5.3.1.-
   D-Allose 6-phosphate <=> Allulose 6-phosphate  (cytosol)
   Genes: sde:Sde_0612 or pcay:FRD00_24375

5. Protein-N(pai)-phosphohistidine:sugar N(pai)-phosphotransferase, EC 2.7.1.69
   beta-D-Mannose + Protein N-pros-phosphohistidine <=> Protein histidine + D-mannose-6-phosphate  (cytosol)
   Genes: brg:A4249_12155

6. D-mannose-6-phosphate aldose-ketose-isomerase, EC 5.3.1.8
   D-mannose-6-phosphate <=> 6-O-phosphonato-beta-D-fructofuranose  (cytosol)
   Genes: cak:Caul_4916 or bmed:GYM46_08535

7. ATP:D-fructose 6-phosphotransferase, EC 2.7.1.1, 2.7.1.4
   ATP + D-Fructose <=> ADP + H+ + 6-O-phosphonato-beta-D-fructofuranose  (cytosol)
   Genes: brev:E7T10_08675 or bme:BMEI1779

8. D-Mannose 6-phosphate 1,6-phosphomutase, EC 5.4.2.8
   D-Mannose1-phosphate <=> D-mannose-6-phosphate  (cytosol)
   Genes: brev:E7T10_02235

9. Protein-N(pai)-phosphohistidine:sugar N(pai)-phosphotransferase, EC 2.7.1.69
   D-Fructose + Protein N-pros-phosphohistidine <=> D-fructose-1-phosphate + Protein histidine  (cytosol)
   Genes: srub:C2R22_15330

10. ATP:D-fructose 1-phosphotransferase, EC 2.7.1.3
   D-Fructose + ATP <=> D-fructose-1-phosphate + ADP + H+  (cytosol)
   Genes: hna:Hneap_0029

11. D-Fructose 1-phosphate D-glyceraldehyde-3-phosphate-lyase, EC 4.1.2.13
   D-fructose-1-phosphate <=> Glycerone-phosphate + D-Glyceraldehyde  (cytosol)
   Genes: brg:A4249_10055

12. Protein-N(pai)-phosphohistidine:sugar N(pai)-phosphotransferase, EC 2.7.1.69
   D-Mannitol + Protein N-pros-phosphohistidine <=> 1-O-phosphonato-D-mannitol + Protein histidine  (cytosol)
   Genes: dat:HRM2_08670

13. L-Rhamnonate hydro-lyase, EC 4.2.1.90
   L-Rhamnonate => 2-Dehydro-3-deoxy-L-rhamnonate + H2O  (cytosol)
   Genes: brg:A4249_07700 or brd:JL11_06980

14. L-Rhamnofuranose:NAD+ 1-oxidoreductase, EC 1.1.1.173
   L-Rhamnofuranose + NAD <=> L-Rhamno-1,4-lactone + NADH + H+  (cytosol)
   Genes: brev:E7T10_08375

15. D-Mannitol:NAD+ 2-oxidoreductase, EC 1.1.1.11, 1.1.1.124, 1.1.1.138
   D-Mannitol + NAD <=> NADH + H+ + D-Fructose  (cytosol)
   Genes: bid:Bind_3797

16. beta-D-Fructan fructohydrolase, EC 3.2.1.80
   Levan + H2O <=> D-Fructose  (cytosol)
   Genes: marf:CJ739_2575

Genes: hna:Hneap_0029, bri:FDF13_08190, bvc:CEP68_05945, cak:Caul_4916, bmed:GYM46_08535, sde:Sde_0612, pcay:FRD00_24375, brg:A4249_12155, srub:C2R22_15330, brg:A4249_07700, brd:JL11_06980, brev:E7T10_08375, bid:Bind_3797, brev:E7T10_02235, hty:BN2458_PEG0800, brg:A4249_10055, brev:E7T10_08675, bme:BMEI1779, dat:HRM2_08670, marf:CJ739_2575